Redox homeostasis > thiol-based redox regulation > thioredoxin activities > plastidial thioredoxin (CDSP32)
Citrus clementina, MapMan bin assignment (PLAZA 5.0)

Identifier: 10.4.3.10
Parent bin: Redox homeostasis > thiol-based redox regulation > thioredoxin activities

Genes assigned to this bin (1):
- LOC18040800 (thioredoxin-like protein CDSP32, chloroplastic)
